# Mitophagy - animal - Lineus longissimus (bootlace worm)
KEGG pathway llon04137
Organism: Lineus longissimus (bootlace worm) (Eukaryotes > Animals > other Protostomes > Ribbon worms)
Projected from a reference pathway through KEGG orthologs, so not all of it need apply to this organism.
Class: Cellular Processes > Transport and catabolism

Mitochondria act as the energy powerhouse of the cell, and are essential for eukaryotic cells to grow and function normally. However, deleterious byproducts of oxidative phosphorylation process called reactive oxidative species (ROS) lead to mitochondrial dysfunction. If the damage is too excessive to be repaired, such mitochondria are selectively recognized and targeted for degradation by a specific mode of autophagy, termed mitophagy. The loss of the mitochondrial membrane potential can induce mitophagy, involving the kinase PINK1 and the E3 ligase Parkin. PINK1 serves as the sensor for the mitochondrial depolarization and recruits Parkin, followed by ubiquitin-dependent recruitment of mitophagy receptors. There are also several PINK1/Parkin-independent mitophagy pathways, in which a group of LIR-containing receptors are required in response to different stimuli. Mitophagy contributes to the maintenance of a healthy mitochondrial network and the prevention of programmed cell death.

[Interactions and regulation (reference wiring, genes placed by orthology)]
  135495529 [AMFR] activates the complex of 135502190 [RP-L40e] group (135502190 [RP-L40e], 135485543 [RP-S27Ae], 135493061 [UBB_C], 135493153 [UBB_C]) + 135496726 [MFN2]/135490472 [RHOT1]/135502511 [TOM70] by ubiquitination.
  135496341 [SMURF] activates the complex of 135502190 [RP-L40e] group + 135496726 [MFN2]/135490472 [RHOT1]/135502511 [TOM70] by ubiquitination.
  135501050 [TRAF2] activates the complex of 135502190 [RP-L40e] group + 135496726 [MFN2]/135490472 [RHOT1]/135502511 [TOM70] by ubiquitination.
  135489339 [MARCH5] activates the complex of 135502190 [RP-L40e] group + 135496726 [MFN2]/135490472 [RHOT1]/135502511 [TOM70] by ubiquitination.
  The complex of 135497028 [PINK1] + 135502262 [TOM40] + 135502511 [TOM70] + 135485210 [TOM20] activates 135492160 [SIAH1], 135482594 [ARIH1] and 135499290 [BECN].
  The complex of 135497028 [PINK1] + 135502262 [TOM40] + 135502511 [TOM70] + 135485210 [TOM20] activates 135493375 [PARK2] by phosphorylation.
  135482594 [ARIH1] activates the complex of 135502190 [RP-L40e] group + 135496726 [MFN2]/135490472 [RHOT1]/135502511 [TOM70] by ubiquitination.
  135492160 [SIAH1] activates the complex of 135502190 [RP-L40e] group + 135496726 [MFN2]/135490472 [RHOT1]/135502511 [TOM70] by ubiquitination.
  135493375 [PARK2] activates the complex of 135502190 [RP-L40e] group + 135496726 [MFN2]/135490472 [RHOT1]/135502511 [TOM70] by ubiquitination.
  135493375 [PARK2] inhibits 135496726 [MFN2].
  135496726 [MFN2] binds 135496795 [OPA1].
  135491528 [HUWE1] activates the complex of 135502190 [RP-L40e] group + 135496726 [MFN2]/135490472 [RHOT1]/135502511 [TOM70] by ubiquitination.
  135488230 [MUL1] activates the complex of 135502190 [RP-L40e] group + 135496726 [MFN2]/135490472 [RHOT1]/135502511 [TOM70] by ubiquitination.
  135491317 [TBK1] activates 135493610 [SQSTM1] by phosphorylation.
  135493610 [SQSTM1] binds 135495589 [GABARAP] group (135495589 [GABARAP], 135497383 [GABARAP], 135484208 [MAP1LC], 135492057 [MAP1LC]).
  135498866 [USP8] activates 135493375 [PARK2].
  135491751 [USP15] inhibits 135496726 [MFN2]/135490472 [RHOT1]/135502511 [TOM70].
  135496726 [MFN2]/135490472 [RHOT1]/135502511 [TOM70] binds 135498465 [TAX1BP1] and 135493610 [SQSTM1].
  135498465 [TAX1BP1] binds 135495589 [GABARAP] group.
  135483200 [USP30] inhibits 135496726 [MFN2]/135490472 [RHOT1]/135502511 [TOM70].
  135495438 [CSNK2A]/135501591 [CSNK2B] inhibits 135494661 [FUNDC1] by phosphorylation.
  135494661 [FUNDC1] binds 135495589 [GABARAP] group.
  135483889 [PGAM5] inhibits 135494661 [FUNDC1] by dephosphorylation.
  135489008 [BNIP3] binds 135495589 [GABARAP] group.
  135489025 [EIF2AK3] activates 135486155 [EIF2S1] by phosphorylation.
  135486155 [EIF2S1] activates 135495473 [ATF4].
  135495473 [ATF4] induces expression of 135493375 [PARK2].
  135491337 [JNK] activates 135487201 [JUN] by phosphorylation.
  135488230 [MUL1] binds 135495589 [GABARAP] group.
  135492757 [SAM50] binds 135495589 [GABARAP] group.
  135496648 [PHB2] binds 135495589 [GABARAP] group.
  135494609 [MTX]/135498299 [MTX] binds 135495589 [GABARAP] group.
  135483417 [RABGEF1] activates 135499480 [RAB5B].
  The complex of 135490983 [MON1] + 135495415 [CCZ1] activates 135490874 [RAB7A].
  135493375 [PARK2] indirectly activates 135490685 [TFE3].
  135494490 [FIS1] activates 135488122 [TBC1D15]/135498599 [TBC1D15].
  135488122 [TBC1D15]/135498599 [TBC1D15] activates 135490874 [RAB7A].

[Genes]
  135497028: serine/threonine-protein kinase Pink1, mitochondrial-like [K05688; EC 2.7.11.1]
  135502262: mitochondrial import receptor subunit TOM40 homolog 1-like [K11518]
  135485210: mitochondrial import receptor subunit TOM20 homolog [K17770]
  135502511: mitochondrial import receptor subunit TOM70-like [K17768]
  135493375: E3 ubiquitin-protein ligase parkin-like [K04556; EC 2.3.2.31]
  135489339: E3 ubiquitin-protein ligase MARCHF5-like [K10660; EC 2.3.2.27]
  135501050: TNF receptor-associated factor 2-like isoform X1 [K03173; EC 2.3.2.27]
  135496341: E3 ubiquitin-protein ligase SMURF1-like isoform X1 [K04678; EC 2.3.2.26]
  135495529: E3 ubiquitin-protein ligase AMFR-like [K10636; EC 2.3.2.36]
  135488230: mitochondrial ubiquitin ligase activator of nfkb 1-like [K15688; EC 2.3.2.27]
  135491528: E3 ubiquitin-protein ligase HUWE1-like isoform X1 [K10592; EC 2.3.2.26]
  135492160: E3 ubiquitin-protein ligase SIAH1A-like [K04506; EC 2.3.2.27]
  135482594: E3 ubiquitin-protein ligase arih1-like isoform X1 [K11968; EC 2.3.2.31]
  135496726: mitofusin-2-like isoform X1 [K06030; EC 3.6.5.-]
  135490472: mitochondrial Rho GTPase 1-like isoform X1 [K07870; EC 3.6.5.-]
  135502190: ubiquitin-ribosomal protein eL40 fusion protein [K02927]
  135485543: ubiquitin-ribosomal protein eS31 fusion protein [K02977]
  135493061: polyubiquitin-A [K08770]
  135493153: polyubiquitin [K08770]
  135498465: tax1-binding protein 1 homolog [K21347]
  135493610: sequestosome-1-like [K14381]
  135491317: serine/threonine-protein kinase TBK1-like [K05410; EC 2.7.11.10]
  135495589: gamma-aminobutyric acid receptor-associated protein-like 2 [K08341]
  135497383: gamma-aminobutyric acid receptor-associated protein [K08341]
  135484208: microtubule-associated proteins 1A/1B light chain 3C-like [K10435]
  135492057: microtubule-associated proteins 1A/1B light chain 3A-like [K10435]
  135499290: beclin-1-like [K08334]
  135498866: ubiquitin carboxyl-terminal hydrolase 8-like isoform X1 [K11839; EC 3.4.19.12]
  135491751: ubiquitin carboxyl-terminal hydrolase 15-like [K21343; EC 3.4.19.12]
  135483200: ubiquitin carboxyl-terminal hydrolase 30-like [K11851; EC 3.4.19.12]
  135483889: serine/threonine-protein phosphatase PGAM5, mitochondrial-like isoform X1 [K15637; EC 3.1.3.16]
  135495438: casein kinase II subunit alpha isoform X1 [K03097; EC 2.7.11.1]
  135501591: casein kinase II subunit beta isoform X1 [K03115]
  135494661: FUN14 domain-containing protein 2-like [K17986]
  135489008: BCL2/adenovirus E1B 19 kDa protein-interacting protein 3-like [K15464]
  135492757: sorting and assembly machinery component 50 homolog isoform X1 [K07277]
  135496648: prohibitin-2-like [K17081]
  135494609: metaxin-1-like [K17776]
  135498299: metaxin-2-like [K17776]
  135489025: eukaryotic translation initiation factor 2-alpha kinase 3-like [K08860; EC 2.7.11.1]
  135486155: eukaryotic translation initiation factor 2 subunit 1-like [K03237]
  135495473: cyclic AMP-dependent transcription factor ATF-4-like [K04374]
  135491337: stress-activated protein kinase JNK-like isoform X1 [K04440; EC 2.7.11.24]
  135487201: transcription factor Jun-like [K04448]
  135492058: GTPase HRas isoform X1 [K07827]
  135500433: ras-related protein M-Ras-like [K07831]
  135487429: ras-related protein R-Ras2-like [K07830]
  135488237: forkhead box protein O-like [K09408]
  135490685: microphthalmia-associated transcription factor-like isoform X1 [K09105]
  135483417: rab5 GDP/GTP exchange factor-like isoform X1 [K20131]
  135499480: ras-related protein Rab-5C-like [K07888]
  135490983: vacuolar fusion protein MON1 homolog A-like [K20195]
  135495415: vacuolar fusion protein CCZ1 homolog [K27045]
  135490874: ras-related protein Rab-7a [K07897; EC 3.6.5.2]
  135488122: TBC1 domain family member 15-like isoform X1 [K20168]
  135498599: TBC1 domain family member 16-like [K20168]
  135494490: mitochondrial fission 1 protein-like [K17969]
  135500397: autophagy-related protein 9A-like [K17907]
  135496795: dynamin-like 120 kDa protein, mitochondrial isoform X1 [K17079; EC 3.6.5.5]
  135486311: transitional endoplasmic reticulum ATPase [K13525]
